# Peptidoglycan biosynthesis - Sulfuricurvum kujiense
KEGG pathway sku00550
Organism: Sulfuricurvum kujiense (Prokaryotes > Bacteria > Campylobacterota > Sulfuricurvum)
Derived from the reference map by orthology, which does not show that the pathway is active here.
Only part of this genome's gene assignments is listed here.
Class: Metabolism > Glycan biosynthesis and metabolism

Peptidoglycan is a macromolecule made of long aminosugar strands cross-linked by short peptides. It forms the cell wall in bacteria surrounding the cytoplasmic membrane. The glycan strands are typically comprised of repeating N-acetylglucosamine (GlcNAc) and N-acetylmuramic acid (MurNAc) disaccharides. Each MurNAc is linked to a peptide of three to five amino acid residues. Disaccharide subunits are first assembled on the cytoplasmic side of the bacterial membrane on a polyisoprenoid anchor (lipid I and II). Polymerization of disaccharide subunits by transglycosylases and cross-linking of glycan strands by transpeptidases occur on the other side of the membrane. Bacterial cell wall biosynthesis inhibitors form a major class of antibiotics.

Reactions:
* UDP-N-acetyl-alpha-D-glucosamine => UDP-N-acetyl-3-(1-carboxyvinyl)-D-glucosamine. Phosphoenolpyruvate + UDP-N-acetyl-alpha-D-glucosamine <=> UDP-N-acetyl-3-(1-carboxyvinyl)-D-glucosamine + Orthophosphate (R00660, EC 2.5.1.7). Catalysed by UDP-N-acetylglucosamine 1-carboxyvinyltransferase: Sulku_0681.
* UDP-N-acetyl-3-(1-carboxyvinyl)-D-glucosamine => UDP-N-acetylmuramate. UDP-N-acetylmuramate + NAD+ <=> UDP-N-acetyl-3-(1-carboxyvinyl)-D-glucosamine + NADH + H+ (R03191, EC 1.3.1.98). Catalysed by UDP-N-acetylmuramate dehydrogenase: Sulku_0050.
* UDP-N-acetylmuramate => UDP-N-acetylmuramoyl-L-alanine. ATP + UDP-N-acetylmuramate + L-Alanine <=> ADP + Orthophosphate + UDP-N-acetylmuramoyl-L-alanine (R03193, EC 6.3.2.8). Catalysed by UDP-N-acetylmuramate--alanine ligase: Sulku_0806.
* UDP-N-acetylmuramoyl-L-alanine => UDP-N-acetylmuramoyl-L-alanyl-D-glutamate. ATP + UDP-N-acetylmuramoyl-L-alanine + D-Glutamate <=> ADP + Orthophosphate + UDP-N-acetylmuramoyl-L-alanyl-D-glutamate (R02783, EC 6.3.2.9). Catalysed by UDP-N-acetylmuramoylalanine--D-glutamate ligase: Sulku_0360.
* UDP-N-acetylmuramoyl-L-alanyl-gamma-D-glutamyl-L-lysine + D-Alanyl-D-alanine => UDPMurNAc(oyl-L-Ala-D-gamma-Glu-L-Lys-D-Ala-D-Ala). ATP + UDP-N-acetylmuramoyl-L-alanyl-gamma-D-glutamyl-L-lysine + D-Alanyl-D-alanine <=> ADP + Orthophosphate + UDPMurNAc(oyl-L-Ala-D-gamma-Glu-L-Lys-D-Ala-D-Ala) (R04573, EC 6.3.2.10). Catalysed by UDP-N-acetylmuramoyl-tripeptide--D-alanyl-D-alanine ligase: Sulku_0943.
* UDPMurNAc(oyl-L-Ala-D-gamma-Glu-L-Lys-D-Ala-D-Ala) + di-trans,poly-cis-Undecaprenyl phosphate => MurAc(oyl-L-Ala-D-gamma-Glu-L-Lys-D-Ala-D-Ala)-diphospho-undecaprenol. UDPMurNAc(oyl-L-Ala-D-gamma-Glu-L-Lys-D-Ala-D-Ala) + di-trans,poly-cis-Undecaprenyl phosphate <=> UMP + MurAc(oyl-L-Ala-D-gamma-Glu-L-Lys-D-Ala-D-Ala)-diphospho-undecaprenol (R05629, EC 2.7.8.13). Catalysed by phospho-N-acetylmuramoyl-pentapeptide-transferase: Sulku_0361.
* MurAc(oyl-L-Ala-D-gamma-Glu-L-Lys-D-Ala-D-Ala)-diphospho-undecaprenol => Undecaprenyl-diphospho-N-acetylmuramoyl-(N-acetylglucosamine)-L-alanyl-gamma-D-glutamyl-L-lysyl-D-alanyl-D-alanine. MurAc(oyl-L-Ala-D-gamma-Glu-L-Lys-D-Ala-D-Ala)-diphospho-undecaprenol + UDP-N-acetyl-alpha-D-glucosamine <=> Undecaprenyl-diphospho-N-acetylmuramoyl-(N-acetylglucosamine)-L-alanyl-gamma-D-glutamyl-L-lysyl-D-alanyl-D-alanine + UDP (R05662, EC 2.4.1.227). Catalysed by UDP-N-acetylglucosamine--N-acetylmuramyl-(pentapeptide) pyrophosphoryl-undecaprenol N-acetylglucosamine transferase: Sulku_2246.
* UDP-N-acetylmuramoyl-L-alanyl-D-glutamate => UDP-N-acetylmuramoyl-L-alanyl-gamma-D-glutamyl-meso-2,6-diaminopimelate. ATP + UDP-N-acetylmuramoyl-L-alanyl-D-glutamate + meso-2,6-Diaminoheptanedioate <=> ADP + Orthophosphate + UDP-N-acetylmuramoyl-L-alanyl-gamma-D-glutamyl-meso-2,6-diaminopimelate (R02788, EC 6.3.2.13). Catalysed by UDP-N-acetylmuramoyl-L-alanyl-D-glutamate--2,6-diaminopimelate ligase: Sulku_2289.
* UDP-N-acetylmuramoyl-L-alanyl-gamma-D-glutamyl-meso-2,6-diaminopimelate + D-Alanyl-D-alanine => UDP-N-acetylmuramoyl-L-alanyl-D-glutamyl-6-carboxy-L-lysyl-D-alanyl-D-alanine. ATP + UDP-N-acetylmuramoyl-L-alanyl-gamma-D-glutamyl-meso-2,6-diaminopimelate + D-Alanyl-D-alanine <=> ADP + Orthophosphate + UDP-N-acetylmuramoyl-L-alanyl-D-glutamyl-6-carboxy-L-lysyl-D-alanyl-D-alanine (R04617, EC 6.3.2.10). Catalysed by UDP-N-acetylmuramoyl-tripeptide--D-alanyl-D-alanine ligase: Sulku_0943.
* UDP-N-acetylmuramoyl-L-alanyl-D-glutamyl-6-carboxy-L-lysyl-D-alanyl-D-alanine + di-trans,poly-cis-Undecaprenyl phosphate => Undecaprenyl-diphospho-N-acetylmuramoyl-L-alanyl-D-glutamyl-meso-2,6-diaminopimeloyl-D-alanyl-D-alanine. UDP-N-acetylmuramoyl-L-alanyl-D-glutamyl-6-carboxy-L-lysyl-D-alanyl-D-alanine + di-trans,poly-cis-Undecaprenyl phosphate <=> UMP + Undecaprenyl-diphospho-N-acetylmuramoyl-L-alanyl-D-glutamyl-meso-2,6-diaminopimeloyl-D-alanyl-D-alanine (R05630, EC 2.7.8.13). Catalysed by phospho-N-acetylmuramoyl-pentapeptide-transferase: Sulku_0361.
* Undecaprenyl-diphospho-N-acetylmuramoyl-L-alanyl-D-glutamyl-meso-2,6-diaminopimeloyl-D-alanyl-D-alanine => Undecaprenyl-diphospho-N-acetylmuramoyl-(N-acetylglucosamine)-L-alanyl-D-glutamyl-meso-2,6-diaminopimeloyl-D-alanyl-D-alanine. Undecaprenyl-diphospho-N-acetylmuramoyl-L-alanyl-D-glutamyl-meso-2,6-diaminopimeloyl-D-alanyl-D-alanine + UDP-N-acetyl-alpha-D-glucosamine <=> Undecaprenyl-diphospho-N-acetylmuramoyl-(N-acetylglucosamine)-L-alanyl-D-glutamyl-meso-2,6-diaminopimeloyl-D-alanyl-D-alanine + UDP (R05032, EC 2.4.1.227). Catalysed by UDP-N-acetylglucosamine--N-acetylmuramyl-(pentapeptide) pyrophosphoryl-undecaprenol N-acetylglucosamine transferase: Sulku_2246.
* UDP-N-acetyl-3-(1-carboxyvinyl)-D-glucosamine => UDP-N-acetylmuramate. UDP-N-acetylmuramate + NADP+ <=> UDP-N-acetyl-3-(1-carboxyvinyl)-D-glucosamine + NADPH + H+ (R03192, EC 1.3.1.98). Catalysed by UDP-N-acetylmuramate dehydrogenase: Sulku_0050.
* D-Alanine <=> D-Alanyl-D-alanine. ATP + 2 D-Alanine <=> ADP + Orthophosphate + D-Alanyl-D-alanine (R01150, EC 6.3.2.4). Catalysed by D-alanine-D-alanine ligase: Sulku_0941.
* trans,trans-Farnesyl diphosphate => di-trans,poly-cis-Undecaprenyl diphosphate. trans,trans-Farnesyl diphosphate + 8 Isopentenyl diphosphate <=> di-trans,poly-cis-Undecaprenyl diphosphate + 8 Diphosphate (R06447, EC 2.5.1.31). Catalysed by undecaprenyl diphosphate synthase: Sulku_1110.
* di-trans,poly-cis-Undecaprenyl diphosphate => di-trans,poly-cis-Undecaprenyl phosphate. di-trans,poly-cis-Undecaprenyl diphosphate + H2O <=> di-trans,poly-cis-Undecaprenyl phosphate + Orthophosphate (R05627, EC 3.6.1.27). Catalysed by undecaprenyl-diphosphatase: Sulku_2358.

Other genes on the map:
* Sulku_2251: Peptidoglycan glycosyltransferase [K03587; EC 3.4.16.4]
* Sulku_0485: monofunctional biosynthetic peptidoglycan transglycosylase [K03814; EC 2.4.99.28]
* Sulku_2222: penicillin-binding protein, 1A family [K05366; EC 2.4.99.28, 3.4.16.4]
* Sulku_1424: peptidoglycan glycosyltransferase [K05515; EC 3.4.16.4]
* Sulku_1732: rod shape-determining protein RodA [K05837; EC 2.4.99.28]
* Sulku_1872: peptidase S11 D-alanyl-D-alanine carboxypeptidase 1 [K07258; EC 3.4.16.4]
* Sulku_2208: peptidase S11 D-alanyl-D-alanine carboxypeptidase 1 [K07258; EC 3.4.16.4]
